Organism: Anaerosporobacter mobilis DSM 15930. Proteins placed by automatic annotation (unreviewed entries).

Member: glucose-1-phosphate adenylyltransferase (EC 2.7.7.27). Genes: glgC (SAMN02746066_01608, A0A1M7HVP3)
  alpha-D-glucose 1-phosphate + ATP + H(+) = ADP-alpha-D-glucose + diphosphate [RHEA:12120]
Member: starch synthase (EC 2.4.1.21). Genes: glgA (SAMN02746066_03545, A0A1M7M1E2)
  [(1->4)-alpha-D-glucosyl](n) + ADP-alpha-D-glucose = [(1->4)-alpha-D-glucosyl](n+1) + ADP + H(+) [RHEA:18189]
Other members. Genes: glgB (SAMN02746066_03749, A0A1M7MCD1), glgB (SAMN02746066_04397, A0A1M7ND99)

Pathway: glycogen biosynthesis (glycan biosynthesis) in Anaerosporobacter mobilis DSM 15930.
